A KEGG organism pathway
Organism: Phocaeicola salanitronis (Prokaryotes > Bacteria > Bacteroidota > Phocaeicola)
Genes are placed on KEGG's reference pathway by orthology. The organism may not use every step.

Genes
  Bacsa_2518: DNA-directed RNA polymerase subunit beta [K03043; EC 2.7.7.6]
  Bacsa_2519: DNA-directed RNA polymerase subunit beta' [K03046; EC 2.7.7.6]
  Bacsa_0485: hypothetical protein [K03040; EC 2.7.7.6]
  Bacsa_1993: DNA-directed RNA polymerase subunit alpha [K03040; EC 2.7.7.6]

This pathway is RNA polymerase - Phocaeicola salanitronis.
KEGG pathway bsa03020
Class: Genetic Information Processing > Transcription
